Prostaglandin biosynthesis in Drosophila willistoni

Class: Lipid metabolism. Proteins placed by automatic annotation (unreviewed entries).

Other members. Genes: Dwil\GK20317 (Dwil_GK20317, B4N5I3)
